Pathway: Base excision repair - Kaistella carnis
KEGG pathway ccas03410
Organism: Kaistella carnis (Prokaryotes > Bacteria > Bacteroidota > Kaistella)
Derived from the reference map by orthology, which does not show that the pathway is active here.
Class: Genetic Information Processing > Replication and repair

## Genes
  nth (EIB73_10895): endonuclease III [K10773; EC 3.2.2.-, 4.2.99.18]
  EIB73_13855: uracil-DNA glycosylase [K03648; EC 3.2.2.27]
  mutY (EIB73_06145): A/G-specific adenine glycosylase [K03575; EC 3.2.2.31]
  EIB73_07180: hypothetical protein [K05522; EC 3.2.2.-, 4.2.99.18]
  EIB73_09485: DNA-3-methyladenine glycosylase I [K01246; EC 3.2.2.20]
  xth (EIB73_03235): exodeoxyribonuclease III [K01142; EC 3.1.11.2]
  xth (EIB73_13675): exodeoxyribonuclease III [K01142; EC 3.1.11.2]
  polA (EIB73_00685): DNA polymerase I [K02335; EC 2.7.7.7]
  recJ (EIB73_12890): single-stranded-DNA-specific exonuclease RecJ [K07462; EC 3.1.-.-]
  ligA (EIB73_02760): NAD-dependent DNA ligase LigA [K01972; EC 6.5.1.2]
